Riboflavin biosynthesis in Prauserella marina

Class: Cofactor biosynthesis. Proteins placed by automatic annotation (unreviewed entries).

Sub-pathway: 2-hydroxy-3-oxobutyl phosphate from D-ribulose 5-phosphate
Step 1 of 1: 3,4-dihydroxy-2-butanone-4-phosphate synthase (EC 4.1.99.12); GTP cyclohydrolase II (EC 3.5.4.25). Genes: ribBA (SAMN05421630_10972, A0A222VSE9)
  D-ribulose 5-phosphate = (2S)-2-hydroxy-3-oxobutyl phosphate + formate + H(+) [RHEA:18457]
  GTP + 4 H2O = 2,5-diamino-6-hydroxy-4-(5-phosphoribosylamino)-pyrimidine + formate + 2 phosphate + 3 H(+) [RHEA:23704]

Sub-pathway: 5-amino-6-(D-ribitylamino)uracil from GTP
Step 2 of 4: diaminohydroxyphosphoribosylaminopyrimidine deaminase (EC 3.5.4.26); 5-amino-6-(5-phosphoribosylamino)uracil reductase (EC 1.1.1.193). Genes: SAMN05421630_10970 (A0A1G6V6K0)
  2,5-diamino-6-hydroxy-4-(5-phosphoribosylamino)-pyrimidine + H2O + H(+) = 5-amino-6-(5-phospho-D-ribosylamino)uracil + NH4(+) [RHEA:21868]
  5-amino-6-(5-phospho-D-ribitylamino)uracil + NADP(+) = 5-amino-6-(5-phospho-D-ribosylamino)uracil + NADPH + H(+) [RHEA:17845]

Sub-pathway: riboflavin from 2-hydroxy-3-oxobutyl phosphate and 5-amino-6-(D-ribitylamino)uracil
Step 1 of 2: 6,7-dimethyl-8-ribityllumazine synthase (EC 2.5.1.78). Genes: ribH (SAMN05421630_10973, A0A222VSI5)
  (2S)-2-hydroxy-3-oxobutyl phosphate + 5-amino-6-(D-ribitylamino)uracil = 6,7-dimethyl-8-(1-D-ribityl)lumazine + phosphate + 2 H2O + H(+) [RHEA:26152]
